Mureine biosynthesis in Inhella inkyongensis IMCC1713

Genome GCF_005952805.1 (Betaproteobacteria); 11 of 11 orthologous groups present.

- MurA, UDP-N-acetylglucosamine enolpyruvyl transferase (COG0766; EC 2.5.1.7): FF090_RS05145 (WP_138855708.1, 426 aa)
  phosphoenolpyruvate + UDP-N-acetyl-alpha-D-glucosamine = UDP-N-acetyl-3-O-(1-carboxyvinyl)-alpha-D-glucosamine + phosphate
- MurB, UDP-N-acetylmuramate dehydrogenase (COG0812; 1.3.1.98): FF090_RS08530 (WP_138856317.1, 344 aa)
  UDP-N-acetyl-alpha-D-muramate + NADP(+) = UDP-N-acetyl-3-O-(1-carboxyvinyl)-alpha-D-glucosamine + NADPH + H(+)
- MurC, UDP-N-acetylmuramate-alanine ligase (COG0773; EC 6.3.2.8): FF090_RS14760 (WP_138857443.1, 454 aa), FF090_RS15045 (WP_138857497.1, 467 aa)
  UDP-N-acetyl-alpha-D-muramate + L-alanine + ATP = UDP-N-acetyl-alpha-D-muramoyl-L-alanine + ADP + phosphate + H(+)
- MurD, UDP-N-acetylmuramoylalanine-D-glutamate ligase (COG0771; EC 6.3.2.9): FF090_RS15060 (WP_138857500.1, 579 aa)
  UDP-N-acetyl-alpha-D-muramoyl-L-alanine + D-glutamate + ATP = UDP-N-acetyl-alpha-D-muramoyl-L-alanyl-D-glutamate + ADP + phosphate + H(+)
- MurE, UDP-N-acetylmuramyl tripeptide synthase (COG0769; EC 6.3.2.13): FF090_RS04210 (WP_138855534.1, 856 aa), FF090_RS04215 (WP_138855535.1, 724 aa), FF090_RS15075 (WP_138857503.1, 502 aa)
  UDP-N-acetyl-alpha-D-muramoyl-L-alanyl-D-glutamate + meso-2,6-diaminopimelate + ATP = UDP-N-acetyl-alpha-D-muramoyl-L-alanyl-gamma-D-glutamyl-meso-2,6-diaminopimelate + ADP + phosphate + H(+)
- MurF, UDP-N-acetylmuramyl pentapeptide synthase (COG0770; EC 6.3.2.10): FF090_RS15070 (WP_138857502.1, 492 aa)
  UDP-N-acetyl-alpha-D-muramoyl-L-alanyl-gamma-D-glutamyl-L-lysine + D-alanyl-D-alanine + ATP = UDP-N-acetyl-alpha-D-muramoyl-L-alanyl-gamma-D-glutamyl-L-lysyl-D-alanyl-D-alanine + ADP + phosphate + H(+)
- Rfe, UDP-N-acetylmuramyl pentapeptide phosphotransferase/UDP-N-acetylglucosamine-1-phosphate transferase (COG0472; EC 2.7.8.13): FF090_RS05975 (WP_138858299.1, 367 aa), FF090_RS15065 (WP_138857501.1, 392 aa)
  UDP-N-acetyl-alpha-D-muramoyl-L-alanyl-gamma-D-glutamyl-L-lysyl-D-alanyl-D-alanine + di-trans,octa-cis-undecaprenyl phosphate = Mur2Ac(oyl-L-Ala-gamma-D-Glu-L-Lys-D-Ala-D-Ala)-di-trans,octa-cis-undecaprenyl diphosphate + UMP
- MurG, UDP-N-acetylglucosamine:LPS N-acetylglucosamine transferase (COG0707; EC 2.4.1.227): FF090_RS15050 (WP_138857498.1, 362 aa)
  Mur2Ac(oyl-L-Ala-gamma-D-Glu-L-Lys-D-Ala-D-Ala)-di-trans,octa-cis-undecaprenyl diphosphate + UDP-N-acetyl-alpha-D-glucosamine = beta-D-GlcNAc-(1->4)-Mur2Ac(oyl-L-Ala-gamma-D-Glu-L-Lys-D-Ala-D-Ala)-di-trans,octa-cis-undecaprenyl diphosphate + UDP + H(+)
- MurI, Glutamate racemase (COG0796; EC 5.1.1.3): FF090_RS07325 (WP_138856096.1, 263 aa)
  L-glutamate = D-glutamate
- DdlA, D-alanine-D-alanine ligase (COG1181; EC 6.3.2.4): FF090_RS04210 (WP_138855534.1, 856 aa), FF090_RS04215 (WP_138855535.1, 724 aa), FF090_RS15040 (WP_138857496.1, 323 aa)
  2 D-alanine + ATP = D-alanyl-D-alanine + ADP + phosphate + H(+)
- Alr, Alanine racemase (COG0787; EC 5.1.1.1): FF090_RS01960 (WP_138855128.1, 374 aa)
  L-alanine = D-alanine
